Pyrimidine metabolism - Prevotella dentalis
KEGG pathway pdt00240
Organism: Prevotella dentalis (Prokaryotes > Bacteria > Bacteroidota > Prevotella)
Genes are placed on KEGG's reference pathway by orthology. The organism may not use every step.
Class: Metabolism > Nucleotide metabolism

## De novo pyrimidine biosynthesis, glutamine (+ PRPP) => UMP (module M00051, complete in this genome)
Step 1: L-Glutamine => Carbamoyl phosphate. 2 ATP + L-Glutamine + HCO3- + H2O <=> 2 ADP + Orthophosphate + L-Glutamate + Carbamoyl phosphate (R00575, EC 6.3.5.5). Catalysed by carbamoyl-phosphate synthase large subunit: Prede_2329; carbamoyl-phosphate synthase small subunit: Prede_2328.
Step 2: Carbamoyl phosphate => N-Carbamoyl-L-aspartate. Carbamoyl phosphate + L-Aspartate <=> Orthophosphate + N-Carbamoyl-L-aspartate (R01397, EC 2.1.3.2). Catalysed by aspartate carbamoyltransferase catalytic subunit: Prede_0757; aspartate carbamoyltransferase regulatory subunit: Prede_0758.
Step 3: N-Carbamoyl-L-aspartate <=> (S)-Dihydroorotate. (S)-Dihydroorotate + H2O <=> N-Carbamoyl-L-aspartate (R01993, EC 3.5.2.3). Catalysed by dihydroorotase: Prede_0492.
Step 4: (S)-Dihydroorotate <=> Orotate. (S)-Dihydroorotate + NAD+ <=> Orotate + H+ + NADH (R01869, EC 1.3.1.14). Catalysed by dihydroorotate dehydrogenase electron transfer subunit: Prede_0858; dihydroorotate dehydrogenase (NAD+) catalytic subunit: Prede_0859.
Step 5: Orotate + 5-Phospho-alpha-D-ribose 1-diphosphate <=> Orotidine 5'-phosphate. Orotidine 5'-phosphate + Diphosphate <=> Orotate + 5-Phospho-alpha-D-ribose 1-diphosphate (R01870, EC 2.4.2.10). Catalysed by orotate phosphoribosyltransferase: Prede_1210.
Step 6: Orotidine 5'-phosphate => UMP. Orotidine 5'-phosphate <=> UMP + CO2 (R00965, EC 4.1.1.23). Catalysed by orotidine-5'-phosphate decarboxylase: Prede_0631.

## Pyrimidine ribonucleotide biosynthesis, UMP => UDP/UTP,CDP/CTP (module M00052, partly present)
Step 1: UMP <=> UDP. ATP + UMP <=> ADP + UDP (R00158, EC 2.7.4.22). Catalysed by uridylate kinase: Prede_1629.
Step 2: UDP <=> UTP. Reaction R00156. No gene is listed for this step.
Step 3: UTP => CTP. ATP + UTP + Ammonia <=> ADP + Orthophosphate + CTP (R00571, EC 6.3.4.2). Catalysed by CTP synthase: Prede_0502. Alternatively: ATP + UTP + L-Glutamine + H2O <=> ADP + Orthophosphate + CTP + L-Glutamate (R00573, EC 6.3.4.2). Catalysed by CTP synthase: Prede_0502.
Step 4: CTP <=> CDP. Reaction R00570. No gene is listed for this step.

## Further reactions
  UDP => dUDP. dUDP + Thioredoxin disulfide + H2O <=> Thioredoxin + UDP (R02018, EC 1.17.4.1). Catalysed by ribonucleoside-diphosphate reductase alpha chain: Prede_2712.
  dUTP => dUMP. dUTP + H2O <=> dUMP + Diphosphate (R02100, EC 3.6.1.23). Catalysed by dUTP diphosphatase: Prede_0111.
  dUMP => dTMP. 5,10-Methylenetetrahydrofolate + dUMP + NADPH + H+ <=> Tetrahydrofolate + dTMP + NADP+ (R06613, EC 2.1.1.148). Catalysed by thymidylate synthase (FAD): Prede_1189.
  Uracil => UMP. UMP + Diphosphate <=> Uracil + 5-Phospho-alpha-D-ribose 1-diphosphate (R00966, EC 2.4.2.9). Catalysed by uracil phosphoribosyltransferase: Prede_1280.
  UMP => Uridine. UMP + H2O <=> Uridine + Orthophosphate (R00963, EC 3.1.3.5). Catalysed by 5'-nucleotidase: Prede_0289; 5'/3'-nucleotidase: Prede_0894.
  Uridine => UMP. ATP + Uridine <=> ADP + UMP (R00964, EC 2.7.1.48). Catalysed by uridine kinase: Prede_0338, Prede_1277.
  Uridine => UMP. UTP + Uridine <=> UDP + UMP (R00967). Catalysed by uridine kinase: Prede_0338, Prede_1277.
  Uridine => UMP. GTP + Uridine <=> GDP + UMP (R00968, EC 2.7.1.48). Catalysed by uridine kinase: Prede_0338, Prede_1277.
  Uridine => UMP. ITP + Uridine <=> IDP + UMP (R00970). Catalysed by uridine kinase: Prede_0338, Prede_1277.
  Uridine <=> Uracil. Uridine + Orthophosphate <=> Uracil + alpha-D-Ribose 1-phosphate (R01876, EC 2.4.2.3). Catalysed by uridine phosphorylase: Prede_1642.
  Uridine => UMP. dGTP + Uridine <=> dGDP + UMP (R01880). Catalysed by uridine kinase: Prede_0338, Prede_1277.
  Uridine => UMP. dTTP + Uridine <=> dTDP + UMP (R02097). Catalysed by uridine kinase: Prede_0338, Prede_1277.
  Uridine => UMP. dCTP + Uridine <=> dCDP + UMP (R02327). Catalysed by uridine kinase: Prede_0338, Prede_1277.
  Uridine => UMP. dUTP + Uridine <=> dUDP + UMP (R02332). Catalysed by uridine kinase: Prede_0338, Prede_1277.
  dUMP => Deoxyuridine. dUMP + H2O <=> Deoxyuridine + Orthophosphate (R02102, EC 3.1.3.5). Catalysed by 5'-nucleotidase: Prede_0289; 5'/3'-nucleotidase: Prede_0894.
  Deoxyuridine => dUMP. ATP + Deoxyuridine <=> ADP + dUMP (R02099, EC 2.7.1.21). Catalysed by thymidine kinase: Prede_1623.
  Deoxyuridine <=> Uracil. Deoxyuridine + Orthophosphate <=> Uracil + 2-Deoxy-D-ribose 1-phosphate (R02484, EC 2.4.2.3). Catalysed by uridine phosphorylase: Prede_1642.
  dTMP => Thymidine. dTMP + H2O <=> Thymidine + Orthophosphate (R01569, EC 3.1.3.5). Catalysed by 5'-nucleotidase: Prede_0289; 5'/3'-nucleotidase: Prede_0894.
  Thymidine => dTMP. ATP + Thymidine <=> ADP + dTMP (R01567, EC 2.7.1.21). Catalysed by thymidine kinase: Prede_1623.
  dTTP => dTMP. dTTP + H2O <=> dTMP + Diphosphate (R11323, EC 3.6.1.-). Catalysed by nucleoside triphosphate pyrophosphatase: Prede_0508.
  UTP => UMP. UTP + H2O <=> UMP + Diphosphate (R00662, EC 3.6.1.-). Catalysed by nucleoside triphosphate pyrophosphatase: Prede_0508.
  UTP => dUTP. UTP + Formate <=> dUTP + CO2 + H2O (R11635, EC 1.1.98.6). Catalysed by ribonucleoside-triphosphate reductase (formate): Prede_2106.
  CTP => CMP. CTP + H2O <=> CMP + Diphosphate (R00515, EC 3.6.1.-). Catalysed by nucleoside triphosphate pyrophosphatase: Prede_0508.
  Cytidine => CMP. ATP + Cytidine <=> ADP + CMP (R00513, EC 2.7.1.48). Catalysed by uridine kinase: Prede_0338, Prede_1277.
  CMP => Cytidine. CMP + H2O <=> Cytidine + Orthophosphate (R00511, EC 3.1.3.5). Catalysed by 5'-nucleotidase: Prede_0289; 5'/3'-nucleotidase: Prede_0894.
  Cytidine => CMP. UTP + Cytidine <=> UDP + CMP (R00516). Catalysed by uridine kinase: Prede_0338, Prede_1277.
  CMP <=> CDP. ATP + CMP <=> ADP + CDP (R00512, EC 2.7.4.25). Catalysed by CMP/dCMP kinase: Prede_1549.
  CDP => dCDP. dCDP + Thioredoxin disulfide + H2O <=> Thioredoxin + CDP (R02024, EC 1.17.4.1). Catalysed by ribonucleoside-diphosphate reductase alpha chain: Prede_2712.
  dCMP => dUMP. dCMP + H2O <=> dUMP + Ammonia (R01663, EC 3.5.4.12). Catalysed by dCMP deaminase: Prede_2337.
  dCMP => Deoxycytidine. dCMP + H2O <=> Deoxycytidine + Orthophosphate (R01664, EC 3.1.3.5). Catalysed by 5'-nucleotidase: Prede_0289; 5'/3'-nucleotidase: Prede_0894.
  Deoxycytidine => dCMP. ATP + Deoxycytidine <=> ADP + dCMP (R01666, EC 2.7.1.74). Catalysed by deoxyadenosine/deoxycytidine kinase: Prede_0697, Prede_0698.
  dCMP <=> dCDP. ATP + dCMP <=> ADP + dCDP (R01665, EC 2.7.4.25). Catalysed by CMP/dCMP kinase: Prede_1549.
  Deoxycytidine => Deoxyuridine. Deoxycytidine + H2O <=> Deoxyuridine + Ammonia (R02485, EC 3.5.4.5). Catalysed by cytidine deaminase: Prede_0644.
  Cytidine => CMP. GTP + Cytidine <=> GDP + CMP (R00517, EC 2.7.1.48). Catalysed by uridine kinase: Prede_0338, Prede_1277.
  Cytidine => CMP. dATP + Cytidine <=> dADP + CMP (R01548). Catalysed by uridine kinase: Prede_0338, Prede_1277.
  Cytidine => Uridine. Cytidine + H2O <=> Uridine + Ammonia (R01878, EC 3.5.4.5). Catalysed by cytidine deaminase: Prede_0644.
  Cytidine => CMP. dGTP + Cytidine <=> dGDP + CMP (R02091). Catalysed by uridine kinase: Prede_0338, Prede_1277.
  Cytidine => CMP. dCTP + Cytidine <=> dCDP + CMP (R02371). Catalysed by uridine kinase: Prede_0338, Prede_1277.
  Cytidine => CMP. dUTP + Cytidine <=> dUDP + CMP (R02372). Catalysed by uridine kinase: Prede_0338, Prede_1277.
  CTP => dCTP. CTP + Formate <=> dCTP + CO2 + H2O (R11636, EC 1.1.98.6). Catalysed by ribonucleoside-triphosphate reductase (formate): Prede_2106.
  2',3'-Cyclic UMP => 3'-UMP. 2',3'-Cyclic UMP + H2O <=> 3'-UMP (R03538, EC 3.1.4.16). Catalysed by 2',3'-cyclic-nucleotide 2'-phosphodiesterase / 3'-nucleotidase: Prede_0583.
  3'-UMP => Uridine. 3'-UMP + H2O <=> Uridine + Orthophosphate (R01877, EC 3.1.3.6). Catalysed by 2',3'-cyclic-nucleotide 2'-phosphodiesterase / 3'-nucleotidase: Prede_0583; 5'/3'-nucleotidase: Prede_0894.
  2',3'-Cyclic CMP => 3'-CMP. 2',3'-Cyclic CMP + H2O <=> 3'-CMP (R03929, EC 3.1.4.16). Catalysed by 2',3'-cyclic-nucleotide 2'-phosphodiesterase / 3'-nucleotidase: Prede_0583.
  3'-CMP => Cytidine. 3'-CMP + H2O <=> Cytidine + Orthophosphate (R02370, EC 3.1.3.6). Catalysed by 2',3'-cyclic-nucleotide 2'-phosphodiesterase / 3'-nucleotidase: Prede_0583; 5'/3'-nucleotidase: Prede_0894.

## Compounds on the reference map, across all species
UDP; DNA; RNA; CMP; CTP; L-Glutamine; UTP; Urea; beta-Alanine; UMP; Uracil; CDP; 5-Phospho-alpha-D-ribose 1-diphosphate; Carbamoyl phosphate; Thymine; Thymidine; 3-Oxopropanoate; dCMP; Orotate; Uridine; (S)-Dihydroorotate; dTDP; dTMP; dUMP; Cytosine; Malonate; 5,6-Dihydrouracil; N-Carbamoyl-L-aspartate; dCTP; dTTP; dUTP; Cytidine; Deoxyuridine; 2-Deoxy-D-ribose 1-phosphate; dCDP; Barbiturate; Deoxycytidine; 3',5'-Cyclic CMP; 3-Hydroxypropanoate; Orotidine 5'-phosphate; Pseudouridine 5'-phosphate; (R)-3-Amino-2-methylpropanoate; dUDP; 3'-UMP; Carbamate; Pseudouridine; Methylmalonate; 2',3'-Cyclic CMP; 2',3'-Cyclic UMP; 5-Methylcytosine; 3-Ureidopropionate; 5-Hydroxymethyldeoxycytidylate; 5-Methylbarbiturate; 3'-CMP; P1,P4-Bis(5'-uridyl) tetraphosphate; 2'-Deoxy-5-hydroxymethylcytidine-5'-diphosphate; 2'-Deoxy-5-hydroxymethylcytidine-5'-triphosphate; 3-Oxo-3-ureidopropanoate; (Z)-3-Ureidoacrylate peracid; (Z)-3-Peroxyaminoacrylate; Aminoacrylate; Ureidoacrylate; 3-Oxo-3-ureidoisobutyrate; (R)-5,6-Dihydrothymine; (R)-3-Ureidoisobutyrate; 3',5'-Cyclic UMP

## Modules complete in this genome
  De novo pyrimidine biosynthesis, glutamine (+ PRPP) => UMP (M00051)

## Related pathways
  Pentose phosphate pathway; Arginine biosynthesis; Alanine, aspartate and glutamate metabolism; Valine, leucine and isoleucine degradation
